Clusters of the STRING functional association network
Organism: Brevibacterium linens

Mixed, incl. Glycolysis, and Pentose phosphate pathway: AOP51863.1, pfkA, glmU, prs, eno, AOP53852.1, tal, AOP53854.1, AOP53855.1, tpiA, pgk, AOP53858.1, whiA, AOP53860.1, AOP53861.1, uvrC, uvrA, AOP53864.1, AOP53865.1, uvrB, AOP53876.1, AOP54537.1, AOP54637.1, AOP54639.1, glmM, gpmA, AOP55094.1, AOP55254.1
Glycolysis, and NADPH regeneration: AOP51863.1, pfkA, eno, AOP53852.1, tal, AOP53854.1, tpiA, pgk, AOP53858.1, AOP53876.1, AOP54637.1, AOP54639.1, gpmA, AOP55094.1, AOP55254.1
Glycolysis: eno, tpiA, pgk, AOP53858.1, AOP53876.1, gpmA
NADPH regeneration, and Intramolecular oxidoreductase activity, interconverting aldoses and ketoses: AOP51863.1, AOP53852.1, tal, AOP53854.1, AOP54637.1, AOP54639.1
Excinuclease repair complex, and Regulation of catabolic process: AOP53855.1, whiA, AOP53860.1, AOP53861.1, uvrC, uvrA, uvrB, AOP54537.1
Mixed, incl. CNNM, transmembrane domain, and Endonuclease: AOP53430.1, AOP53431.1, era, AOP53948.1, ybeY, AOP53950.1, AOP53951.1, dnaJ, hrcA, AOP53954.1, AOP53955.1, AOP53956.1, lepA, AOP53958.1, AOP53959.1, AOP53990.1, recO, AOP54332.1
Mixed, incl. Ribosome biogenesis, and Stress response: era, AOP53948.1, ybeY, AOP53950.1, AOP53951.1, dnaJ, hrcA, AOP53954.1, AOP53955.1, AOP53990.1, recO, AOP54332.1
Mixed, incl. Ribosome biogenesis, and CBS domain: era, AOP53948.1, ybeY, AOP53950.1, AOP53951.1, dnaJ, hrcA
Mixed, incl. Peptidoglycan biosynthesis, and Forkhead associated domain: AOP51763.1, AOP51764.1, AOP51765.1, AOP51766.1, AOP51767.1, AOP51768.1, AOP51769.1, AOP52597.1, AOP54030.1, nrdR, AOP54038.1, AOP54039.1, lspA, sepF, AOP54044.1, AOP54046.1, murC, murG, AOP54049.1, murD, mraY, murF, murE, AOP54054.1, AOP54055.1, rsmH, mraZ, AOP54058.1, AOP54059.1, AOP54060.1, AOP54065.1, AOP54066.1, AOP54067.1, AOP54068.1, AOP54069.1, AOP54070.1, ddl, AOP54559.1, AOP54647.1, AOP54662.1, AOP54663.1, AOP54664.1, AOP54665.1, AOP54666.1, AOP54667.1, acpS, glmS, coaA, AOP54967.1, AOP55369.1, AOP55392.1, AOP55537.1
Mixed, incl. Peptidoglycan biosynthesis, and Forkhead associated domain: AOP51763.1, AOP51764.1, AOP51765.1, AOP51766.1, AOP51767.1, AOP51768.1, AOP51769.1, nrdR, AOP54038.1, AOP54039.1, lspA, sepF, AOP54044.1, AOP54046.1, murC, murG, AOP54049.1, murD, mraY, murF, murE, AOP54054.1, AOP54055.1, rsmH, mraZ, AOP54058.1, AOP54059.1, AOP54060.1, AOP54065.1, AOP54066.1, AOP54067.1, AOP54068.1, AOP54069.1, AOP54070.1, ddl, AOP54967.1, AOP55369.1, AOP55392.1
Mixed, incl. Cell shape, and Penicillin-binding Protein dimerisation domain: nrdR, AOP54038.1, AOP54039.1, lspA, sepF, AOP54044.1, AOP54046.1, murC, murG, AOP54049.1, murD, mraY, murF, murE, AOP54054.1, AOP54055.1, rsmH, mraZ, ddl, AOP55369.1, AOP55392.1
Mixed, incl. Cell shape, and Cytokinesis: sepF, AOP54044.1, AOP54046.1, murC, murG, AOP54049.1, murD, mraY, murF, murE, AOP54054.1, AOP54055.1, rsmH, mraZ, ddl, AOP55369.1
Cell shape, and Cell cycle protein: AOP54046.1, murC, murG, AOP54049.1, murD, mraY, murF, murE, AOP54054.1, ddl
Cell shape: murC, murG, AOP54049.1, murD, mraY
Mixed, incl. PASTA domain, and SMAD/FHA domain superfamily: AOP51763.1, AOP51764.1, AOP51765.1, AOP51766.1, AOP51767.1, AOP51768.1, AOP51769.1, AOP54065.1, AOP54066.1, AOP54067.1, AOP54967.1
SMAD/FHA domain superfamily, and PASTA domain: AOP51763.1, AOP51764.1, AOP51767.1, AOP51768.1, AOP51769.1
Mixed, incl. Aminoglycan catabolic process, and tRNA threonylcarbamoyladenosine modification: AOP52597.1, AOP54030.1, AOP54559.1, AOP54647.1, AOP54662.1, AOP54663.1, AOP54664.1, AOP54665.1, AOP54666.1, AOP54667.1, acpS, glmS, coaA, AOP55537.1
Mixed, incl. tRNA threonylcarbamoyladenosine modification, and SIS domain: AOP54662.1, AOP54663.1, AOP54664.1, AOP54665.1, AOP54666.1, acpS, glmS, coaA
Aminoglycan catabolic process, and Serine-type exopeptidase activity: AOP52597.1, AOP54030.1, AOP54559.1, AOP54647.1, AOP55537.1
Mixed, incl. Isoprenoid biosynthetic process, and Chromosome partition: AOP53259.1, xseB, xseA, ispH, rpsA, dxs, AOP54063.1, AOP54064.1, AOP54089.1, AOP54090.1, der, cmk, AOP54093.1, AOP54094.1, AOP54095.1, AOP54096.1, AOP54097.1, xerC, AOP54099.1, pyrG, AOP54101.1, AOP54102.1, AOP54103.1, AOP54104.1, AOP54105.1, AOP54106.1, AOP54107.1, nadK, AOP54109.1, AOP54110.1, AOP54111.1, AOP54112.1, ispG, AOP54262.1, dxr, AOP54641.1, ispE, rsmA, AOP54644.1, AOP54645.1, ispF, AOP54985.1
Mixed, incl. Chromosome partition, and S4 RNA-binding domain: AOP54089.1, AOP54090.1, der, cmk, AOP54093.1, AOP54094.1, AOP54095.1, AOP54096.1, AOP54097.1, xerC, AOP54099.1, pyrG, AOP54101.1, AOP54102.1, AOP54103.1, AOP54104.1, AOP54105.1, AOP54106.1, AOP54107.1, nadK, AOP54109.1, AOP54110.1, AOP54111.1, AOP54112.1
Mixed, incl. Chromosome partition, and Outer membrane: AOP54095.1, AOP54096.1, AOP54097.1, xerC, AOP54099.1, pyrG, AOP54101.1, AOP54102.1, AOP54103.1, AOP54104.1, AOP54105.1, AOP54106.1, AOP54107.1, nadK, AOP54109.1, AOP54110.1, AOP54111.1, AOP54112.1
Mixed, incl. Outer membrane, and NAD metabolic process: AOP54102.1, AOP54103.1, AOP54104.1, AOP54105.1, AOP54106.1, AOP54107.1, nadK, AOP54109.1, AOP54111.1, AOP54112.1
Mixed, incl. NAD metabolic process, and RecF/RecN/SMC, N-terminal: AOP54107.1, nadK, AOP54109.1, AOP54111.1, AOP54112.1
Mixed, incl. Outer membrane, and Glycosyl transferase 4-like: AOP54102.1, AOP54103.1, AOP54104.1, AOP54105.1, AOP54106.1
Chromosome partition, and De novo CTP biosynthetic process: AOP54095.1, AOP54096.1, AOP54097.1, xerC, AOP54099.1, pyrG
Mixed, incl. Cytidylate kinase, and Transmembrane protein TqsA-like: AOP54090.1, der, cmk, AOP54093.1, AOP54094.1
Isoprenoid biosynthetic process, and DNA catabolic process: AOP53259.1, xseB, xseA, ispH, rpsA, dxs, AOP54063.1, AOP54064.1, ispG, AOP54262.1, dxr, AOP54641.1, ispE, rsmA, AOP54644.1, AOP54645.1, ispF, AOP54985.1
Isoprenoid biosynthetic process, and DNA catabolic process: AOP53259.1, xseB, xseA, ispH, rpsA, dxs, AOP54063.1, AOP54064.1, ispG, AOP54262.1, dxr, ispF, AOP54985.1
Isopentenyl diphosphate metabolic process, and Transketolase binding site: dxs, ispG, AOP54262.1, dxr, ispF, AOP54985.1
